Glycolysis in Allomicrovenator marinus

Class: Carbohydrate degradation. Proteins placed by automatic annotation (unreviewed entries).

Sub-pathway: D-glyceraldehyde 3-phosphate and glycerone phosphate from D-glucose
Step 2 of 4: glucose-6-phosphate isomerase (EC 5.3.1.9). Genes: pgi (FRD01_17940, A0A5B8XZH6)
  alpha-D-glucose 6-phosphate = beta-D-fructose 6-phosphate [RHEA:11816]
Step 3 of 4: diphosphate--fructose-6-phosphate 1-phosphotransferase (EC 2.7.1.90). Genes: pfp (FRD01_07180, A0A5B8XTQ4)
  beta-D-fructose 6-phosphate + diphosphate = beta-D-fructose 1,6-bisphosphate + phosphate + H(+) [RHEA:13613]
Step 3 of 4: 6-phosphofructokinase (EC 2.7.1.11). Genes: pfkA (FRD01_19480, A0A5B8XVD6)
  beta-D-fructose 6-phosphate + ATP = beta-D-fructose 1,6-bisphosphate + ADP + H(+) [RHEA:16109]

Sub-pathway: D-glyceraldehyde 3-phosphate from glycerone phosphate
Step 1 of 1: triose-phosphate isomerase (EC 5.3.1.1). Genes: tpiA (FRD01_10665, A0A5B8XVC2)
  D-glyceraldehyde 3-phosphate = dihydroxyacetone phosphate [RHEA:18585]

Sub-pathway: pyruvate from D-glyceraldehyde 3-phosphate
Step 2 of 5: phosphoglycerate kinase (EC 2.7.2.3). Genes: pgk (FRD01_13575, A0A5B8XRV2)
  (2R)-3-phosphoglycerate + ATP = (2R)-3-phospho-glyceroyl phosphate + ADP [RHEA:14801]
Step 3 of 5: phosphoglycerate mutase (2,3-diphosphoglycerate-dependent) (EC 5.4.2.11); phosphoglycerate mutase (2,3-diphosphoglycerate-independent) (EC 5.4.2.12). Genes: FRD01_07405 (A0A5B8XN73)
  (2R)-2-phosphoglycerate = (2R)-3-phosphoglycerate [RHEA:15901]
Step 4 of 5: phosphopyruvate hydratase (EC 4.2.1.11). Genes: eno (FRD01_01265, A0A5B8XLB5)
  (2R)-2-phosphoglycerate = phosphoenolpyruvate + H2O [RHEA:10164]
Step 5 of 5: pyruvate kinase (EC 2.7.1.40). Genes: pyk (FRD01_02345, A0A5B8XLZ8)
  pyruvate + ATP = phosphoenolpyruvate + ADP + H(+) [RHEA:18157]
